Ectoine biosynthesis in Actinomadura rubrisoli

Class: Amine and polyamine biosynthesis. Proteins placed by automatic annotation (unreviewed entries).

Sub-pathway: L-ectoine from L-aspartate 4-semialdehyde
Step 1 of 3: diaminobutyrate--2-oxoglutarate transaminase (EC 2.6.1.76). Genes: ectB (E1298_15330, A0A4R5BVB2)
  L-2,4-diaminobutanoate + 2-oxoglutarate = L-aspartate 4-semialdehyde + L-glutamate [RHEA:11160]
Step 2 of 3: diaminobutyrate acetyltransferase (EC 2.3.1.178). Genes: ectA (E1298_15325, A0A4R5BRU9)
  L-2,4-diaminobutanoate + acetyl-CoA = (2S)-4-acetamido-2-aminobutanoate + CoA + H(+) [RHEA:16901]
Step 3 of 3: ectoine synthase (EC 4.2.1.108). Genes: ectC (E1298_15335, A0A4R5BQE7)
  (2S)-4-acetamido-2-aminobutanoate = L-ectoine + H2O [RHEA:17281]
